Predicted complex COXFA4-CPT1A-TBC1D9
Organism: Homo sapiens
Complex Portal accession: CPX-20470

Components:
- COXFA4 (Cytochrome c oxidase subunit FA4, UniProt O00483)
- CPT1A (Carnitine O-palmitoyltransferase 1, liver isoform, UniProt P50416)
- TBC1D9 (TBC1 domain family member 9, UniProt Q6ZT07)

hu.MAP: huMAP3_09545.1
Evidence: machine learning method evidence used in automatic assertion (ECO:0008004)